A KEGG organism pathway
Organism: Betta splendens (Siamese fighting fish) (Eukaryotes > Animals > Fishes > other Teleostei)
Genes are placed on KEGG's reference pathway by orthology. The organism may not use every step.

Reaction sequence 1 (genes listed for only part of it)
Step 1: 4-Hydroxybenzoate + all-trans-Polyprenyl diphosphate => 4-Hydroxy-3-polyprenylbenzoate. all-trans-Polyprenyl diphosphate + 4-Hydroxybenzoate <=> 4-Hydroxy-3-polyprenylbenzoate + Diphosphate (R05000, EC 2.5.1.39). Catalysed by 4-hydroxybenzoate polyprenyltransferase: coq2 (114863146).
Step 2: 4-Hydroxy-3-polyprenylbenzoate => 3,4-Dihydroxy-5-polyprenylbenzoate. 4-Hydroxy-3-polyprenylbenzoate + 2 Reduced [2Fe-2S] ferredoxin + Oxygen + 2 H+ <=> 3,4-Dihydroxy-5-polyprenylbenzoate + 2 Oxidized [2Fe-2S] ferredoxin + H2O (R08770, EC 1.14.15.45). Catalysed by 4-hydroxy-3-polyprenylbenzoate 5-hydroxylase / 2-methoxy-6-polyprenylphenol 4-hydroxylase: coq6 (114848244).
Step 3: 3,4-Dihydroxy-5-polyprenylbenzoate => 3-Methoxy-4-hydroxy-5-polyprenylbenzoate. 3,4-Dihydroxy-5-polyprenylbenzoate + S-Adenosyl-L-methionine <=> 3-Methoxy-4-hydroxy-5-polyprenylbenzoate + S-Adenosyl-L-homocysteine (R08771, EC 2.1.1.114). Catalysed by polyprenyldihydroxybenzoate methyltransferase / 3-demethylubiquinol 3-O-methyltransferase: coq3 (114842583).
Step 4: 3-Methoxy-4-hydroxy-5-polyprenylbenzoate => 2-Polyprenyl-6-methoxyphenol. 3-Methoxy-4-hydroxy-5-polyprenylbenzoate <=> 2-Polyprenyl-6-methoxyphenol + CO2 (R08772, EC 4.1.1.130). Catalysed by 4-hydroxy-3-methoxy-5-polyprenylbenzoate decarboxylase: coq4 (114866593).
Step 5: 2-Polyprenyl-6-methoxyphenol => 2-Methoxy-6-all-trans-polyprenyl-1,4-benzoquinol. 2-Polyprenyl-6-methoxyphenol + 2 Reduced [2Fe-2S] ferredoxin + Oxygen + 2 H+ <=> 2-Methoxy-6-all-trans-polyprenyl-1,4-benzoquinol + 2 Oxidized [2Fe-2S] ferredoxin + H2O (R13426, EC 1.14.15.46). Catalysed by 4-hydroxy-3-polyprenylbenzoate 5-hydroxylase / 2-methoxy-6-polyprenylphenol 4-hydroxylase: coq6.
Step 6: 2-Methoxy-6-all-trans-polyprenyl-1,4-benzoquinol => 5-Methoxy-2-methyl-3-(all-trans-polyprenyl)benzene-1,4-diol. S-Adenosyl-L-methionine + 2-Methoxy-6-all-trans-polyprenyl-1,4-benzoquinol <=> S-Adenosyl-L-homocysteine + 5-Methoxy-2-methyl-3-(all-trans-polyprenyl)benzene-1,4-diol (R09737, EC 2.1.1.201). Catalysed by 2-methoxy-6-polyprenyl-1,4-benzoquinol methylase: coq5 (114862067).
Step 7: 5-Methoxy-2-methyl-3-(all-trans-polyprenyl)benzene-1,4-diol <=> 2-Polyprenyl-3-methyl-6-methoxy-1,4-benzoquinone. Reaction R13456. No gene is listed for this step.
Step 8: 2-Polyprenyl-3-methyl-6-methoxy-1,4-benzoquinone => 2-Polyprenyl-3-methyl-5-hydroxy-6-methoxy-1,4-benzoquinone. 2-Polyprenyl-3-methyl-6-methoxy-1,4-benzoquinone + NADH + Oxygen <=> 2-Polyprenyl-3-methyl-5-hydroxy-6-methoxy-1,4-benzoquinone + NAD+ + H2O (R13408, EC 1.14.13.253). Catalysed by 3-demethoxyubiquinone 3-hydroxylase (NADH): coq7 (114860978).
Step 9: 2-Polyprenyl-3-methyl-5-hydroxy-6-methoxy-1,4-benzoquinone <=> Ubiquinone. 2-Polyprenyl-3-methyl-5-hydroxy-6-methoxy-1,4-benzoquinone + S-Adenosyl-L-methionine <=> Ubiquinone + S-Adenosyl-L-homocysteine (R08781, EC 2.1.1.64). Catalysed by polyprenyldihydroxybenzoate methyltransferase / 3-demethylubiquinol 3-O-methyltransferase: coq3.

Further reactions
* 5-Methoxy-2-methyl-3-(all-trans-polyprenyl)benzene-1,4-diol => 3-Demethylubiquinol. 5-Methoxy-2-methyl-3-(all-trans-polyprenyl)benzene-1,4-diol + Reduced acceptor + Oxygen <=> 3-Demethylubiquinol + Acceptor + H2O (R12067, EC 1.14.99.60). Catalysed by 3-demethoxyubiquinol 3-hydroxylase: coq7.
* Phylloquinol => Vitamin K1 epoxide. Gla protein + Vitamin K1 epoxide + H2O <=> Gla protein precursor + Phylloquinol + CO2 + Oxygen (R05144, EC 4.1.1.90). Catalysed by vitamin K-dependent gamma-carboxylase: ggcx (114866779).
* Vitamin K1 epoxide => Phylloquinone. Phylloquinone + Oxidized dithiothreitol + H2O <=> Vitamin K1 epoxide + Dithiothreitol (R03511, EC 1.17.4.4). Catalysed by vitamin-K-epoxide reductase (warfarin-sensitive): vkorc1 (114845530), vkorc1l1 (114869075).
* Phylloquinone => Phylloquinol. Phylloquinone + NADH + H+ <=> Phylloquinol + NAD+ (R03816, EC 1.6.5.2). Catalysed by NAD(P)H dehydrogenase (quinone): 114847802, nqo1 (114852512).
* Links 2-Polyprenyl-3-methyl-6-methoxy-1,4-benzoquinone and 2-Polyprenyl-3-methyl-5-hydroxy-6-methoxy-1,4-benzoquinone. 2-Polyprenyl-3-methyl-6-methoxy-1,4-benzoquinone + Reduced acceptor + Oxygen <=> 2-Polyprenyl-3-methyl-5-hydroxy-6-methoxy-1,4-benzoquinone + Acceptor + H2O (R08775, EC 1.14.13.-). Catalysed by 3-demethoxyubiquinol 3-hydroxylase: coq7.
* Menaquinol => 2,3-Epoxymenaquinone. 2,3-Epoxymenaquinone + Gla protein + H2O <=> Menaquinol + Gla protein precursor + CO2 + Oxygen (R09991, EC 4.1.1.90). Catalysed by vitamin K-dependent gamma-carboxylase: ggcx.
* 2,3-Epoxymenaquinone => Menaquinone. 2,3-Epoxymenaquinone + Dithiothreitol <=> Menaquinone + Oxidized dithiothreitol + H2O (R09992, EC 1.17.4.4). Catalysed by vitamin-K-epoxide reductase (warfarin-sensitive): vkorc1, vkorc1l1.
* Menaquinone => Menaquinol. Menaquinone + H+ + NADH <=> Menaquinol + NAD+ (R02964, EC 1.6.5.2). Catalysed by NAD(P)H dehydrogenase (quinone): 114847802, nqo1.
* L-Tyrosine => 3-(4-Hydroxyphenyl)pyruvate. L-Tyrosine + 2-Oxoglutarate <=> 3-(4-Hydroxyphenyl)pyruvate + L-Glutamate (R00734, EC 2.6.1.5). Catalysed by tyrosine aminotransferase: tat (114857555).
* 3-(4-Hydroxyphenyl)pyruvate => Homogentisate. 3-(4-Hydroxyphenyl)pyruvate + Oxygen <=> Homogentisate + CO2 (R02521, EC 1.13.11.27). Catalysed by 4-hydroxyphenylpyruvate dioxygenase: hpdb (114862993), hpda (114868949).
* 2-Hexaprenyl-3-methyl-5-hydroxy-6-methoxy-1,4-benzoquinone => Ubiquinone. 2-Hexaprenyl-3-methyl-5-hydroxy-6-methoxy-1,4-benzoquinone + S-Adenosyl-L-methionine <=> Ubiquinone-6 + S-Adenosyl-L-homocysteine (R02175, EC 2.1.1.64). Catalysed by polyprenyldihydroxybenzoate methyltransferase / 3-demethylubiquinol 3-O-methyltransferase: coq3.
* S-Adenosyl-L-methionine + 3-Demethylubiquinone-9 <=> S-Adenosyl-L-homocysteine + Ubiquinone-9 (R07235, EC 2.1.1.64). Catalysed by polyprenyldihydroxybenzoate methyltransferase / 3-demethylubiquinol 3-O-methyltransferase: coq3.
* 2-Polyprenyl-6-methoxyphenol + Oxygen <=> 2-Polyprenyl-6-methoxy-1,4-benzoquinone + H2O (R08773, EC 1.14.13.-). Catalysed by 4-hydroxy-3-polyprenylbenzoate 5-hydroxylase / 2-methoxy-6-polyprenylphenol 4-hydroxylase: coq6.
* 2-Polyprenyl-6-methoxy-1,4-benzoquinone + S-Adenosyl-L-methionine <=> 2-Polyprenyl-3-methyl-6-methoxy-1,4-benzoquinone + S-Adenosyl-L-homocysteine (R08774). Catalysed by 2-methoxy-6-polyprenyl-1,4-benzoquinol methylase: coq5.

The pathway described above: Ubiquinone and other terpenoid-quinone biosynthesis - Betta splendens (Siamese fighting fish)
KEGG pathway bspl00130
Class: Metabolism > Metabolism of cofactors and vitamins

Ubiquinone (UQ), also called coenzyme Q, and plastoquinone (PQ) are electron carriers in oxidative phosphorylation and photosynthesis, respectively. The quinoid nucleus of ubiquinone is derived from the shikimate pathway; 4-hydroxybenzoate is directly formed from chorismate in bacteria, while it can be formed from either chorismate or tyrosine in yeast. The following biosynthesis of terpenoid moiety involves reactions of prenylation, decarboxylation, and three hydroxylations alternating with three methylations. The order of these reactions are somewhat different between bacteria and yeast. Phylloquinone (vitamin K1), menaquinone (vitamin K2), and tocopherol (vitamin E) are fat-soluble vitamins. Phylloquinone is a compound present in all photosynthetic plants serving as a cofactor for photosystem I-mediated electron transport. Menaquinone is an obligatory component of the electron-transfer pathway in bacteria.

Modules complete in this genome
* Ubiquinone biosynthesis, eukaryotes, 4-hydroxybenzoate + polyprenyl-PP => ubiquinone (M00128)
